# Mycobacterium tuberculosis variant bovis BCG-1 (Russia)

Carbohydrate-active enzymes of this genome, by CAZy family (locus or protein name [GenBank protein]).
Taxonomy ID: 1765
Lineage: cellular organisms; Bacteria; Bacillati; Actinomycetota; Actinomycetes; Mycobacteriales; Mycobacteriaceae; Mycobacterium; Mycobacterium tuberculosis complex; Mycobacterium tuberculosis
Glycoside Hydrolases (GH) in 30 proteins; GlycosylTransferases (GT) in 43 proteins; Carbohydrate Esterases (CE) in 15 proteins; Carbohydrate-Binding Modules (CBM) in 5 proteins

GH3 (2): BOVR_01255 [ALV09495.1]; BOVR_00985 [ALV09446.1]
GH5 (1): BOVR_16035 [ALV12037.1]
GH6 (1): BOVR_00335 [ALV09338.1]
GH12 (1): BOVR_05810 (fragment) [ALV10280.1]
GH13 (4): BOVR_00675 [ALV09395.1]; BOVR_07060 [ALV12932.1]; BOVR_12820 [ALV11486.1]; BOVR_08225 [ALV10699.1]
GH15 (1): BOVR_12445 [ALV11425.1]
GH16 (1): BOVR_01660 [ALV09571.1]
GH23 (1): BOVR_20250 (fragment) [ALV12745.1]
GH38 (1): BOVR_03410 [ALV09873.1]
GH57 (1): BOVR_15690 [ALV11981.1]
GH65 (2): BOVR_17815 [ALV12336.1]; BOVR_10375 [ALV11074.1]
GH76 (1): BOVR_01905 [ALV09615.1]
GH77 (1): BOVR_09265 [ALV12982.1]
GH92 (1): BOVR_03050 [ALV09812.1]
GH183 (2): BOVR_09120 [ALV10852.1]; BOVR_19295 [ALV12586.1]
GHnc (7): BOVR_09790 [ALV10973.1]; BOVR_06540 [ALV10404.1]; BOVR_12700 [ALV13059.1]; BOVR_04585 [ALV10075.1]; BOVR_12360 [ALV11409.1]; BOVR_05420 [ALV10214.1]; BOVR_13120 [ALV11538.1]
GT1 (5): BOVR_15300 (fragment) [ALV11916.1]; BOVR_08030 [ALV10663.1]; BOVR_14155 [ALV11717.1]; BOVR_15320 [ALV11919.1]; BOVR_08040 [ALV10665.1]
GT2 (12): BOVR_07970 [ALV10655.1]; BOVR_03665 [ALV09920.1]; BOVR_16925 [ALV12187.1]; BOVR_18895 [ALV12522.1]; BOVR_08000 [ALV10659.1]; BOVR_19710 [ALV12651.1]; BOVR_02820 [ALV09772.1]; BOVR_08010 [ALV12951.1]; BOVR_10615 [ALV13008.1]; BOVR_15290 [ALV11914.1]; BOVR_19730 [ALV12655.1]; BOVR_19840 [ALV12676.1]
GT4 (8): BOVR_11320 [ALV11234.1]; BOVR_02910 [ALV09789.1]; BOVR_15695 [ALV11982.1]; BOVR_01185 [ALV09481.1]; BOVR_02535 [ALV12817.1]; BOVR_09130 [ALV10854.1]; BOVR_06450 [ALV10390.1]; BOVR_13560 [ALV11617.1]
GT20 (1): BOVR_18220 [ALV12403.1]
GT28 (1): BOVR_11150 [ALV11208.1]
GT35 (1): BOVR_07065 [ALV10492.1]
GT39 (1): BOVR_05315 [ALV12887.1]
GT51 (2): BOVR_19160 [ALV12565.1]; BOVR_00270 [ALV09326.1]
GT53 (3): BOVR_19775 [ALV12663.1]; BOVR_19765 [ALV12661.1]; BOVR_19770 [ALV12662.1]
GT81 (1): BOVR_06430 [ALV10386.1]
GT83 (1): BOVR_08510 [ALV12963.1]
GT85 (1): BOVR_19760 [ALV12660.1]
GT87 (2): BOVR_11285 [ALV11229.1]; BOVR_06175 (PimE) [ALV10344.1]
GT89 (1): BOVR_19825 [ALV12673.1]
GT119 (1): BOVR_00100 [ALV09296.1]
GTnc (2): BOVR_13825 [ALV11660.1]; BOVR_08035 [ALV10664.1]
CE1 (5): BOVR_05010 (fragment) [ALV10145.1]; BOVR_00690 [ALV09398.1]; BOVR_09800 [ALV10975.1]; BOVR_19820 [ALV12672.1]; BOVR_19815 [ALV12671.1]
CE4 (1): BOVR_05840 [ALV10286.1]
CE5 (6): BOVR_18050 [ALV12377.1]; BOVR_19385 [ALV12602.1]; BOVR_11915 [ALV11332.1]; BOVR_09145 [ALV10857.1]; BOVR_10245 [ALV11051.1]; BOVR_18045 [ALV12376.1]
CE9 (1): BOVR_17480 [ALV12282.1]
CE14 (2): BOVR_05755 [ALV10270.1]; BOVR_06240 [ALV10355.1]
CBM2 (1): BOVR_10265 [ALV11055.1]
CBM13 (1): BOVR_07530 [ALV10573.1]
CBM48+GH13 (2): BOVR_07055 [ALV10491.1]; BOVR_08230 [ALV12955.1]
CBM50+CBM50 (1): BOVR_06820 [ALV10452.1]